MapMan bin: Coenzyme metabolism > tetrapyrrol biosynthesis > 5-aminolevulinic acid formation > glutamyl-tRNA reductase regulation > regulatory factor (GluTRBP)
Species: Aquilegia oxysepala
Database: MapMan bin assignment (PLAZA 5.0)
Identifier: 7.12.1.3.2
Parent bin: Coenzyme metabolism > tetrapyrrol biosynthesis > 5-aminolevulinic acid formation > glutamyl-tRNA reductase regulation

Genes assigned to this bin (1):
- Aqoxy7G03200
